L-kynurenine degradation in Echidnella lutea

Class: Amino-acid degradation. Proteins placed by automatic annotation (unreviewed entries).

Sub-pathway: L-alanine and anthranilate from L-kynurenine
Step 1 of 1: kynureninase (EC 3.7.1.3). Genes: kynU (SAMN05421640_1733, A0A239IN83)
  3-hydroxy-L-kynurenine + H2O = 3-hydroxyanthranilate + L-alanine + H(+) [RHEA:25143]
  L-kynurenine + H2O = anthranilate + L-alanine + H(+) [RHEA:16813]
